MapMan bin: Coenzyme metabolism > NAD/NADP biosynthesis > Preiss-Handler salvage pathway > nicotinamidase (NIC)
Species: Chara braunii
Database: MapMan bin assignment (PLAZA 5.0)
Identifier: 7.9.2.1
Parent bin: Coenzyme metabolism > NAD/NADP biosynthesis > Preiss-Handler salvage pathway

Genes assigned to this bin (3):
- CBR_g51381
- CBR_g16977
- CBR_g3030
